One subsystem of Path2Models BMID000000141058, a genome-scale metabolic model of Burkholderia glumae (strain BGR1): 5 reactions and 10 genes.
The model assigns no subsystems; reactions are grouped by the KEGG pathway of their KEGG reaction, so a group may be only a fragment of its pathway. Arrows are two-way because the pipeline did not curate directions.

reaction | equation | compartment | EC | gene rule | PMID
3-methylcrotonyl-CoA:acetyl-CoA C-acyltransferase | CoA + 5-methyl-3-oxo-4-hexenoyl-CoA <=> acetyl-CoA(4-) + 3-methylbut-2-enoyl-CoA | intracellular | 2.3.1.16 | bglu_1g30700 | -
7-methyl-3-oxo-6-octenoyl-CoA:acetyl-CoA C-acyltransferase | CoA + 7-methyl-3-oxooct-6-enoyl-CoA OK <=> acetyl-CoA(4-) + 5-methylhex-4-enoyl-CoA | intracellular | 2.3.1.-, 2.3.1.16 | bglu_1g30700 | -
R08092 | FADH2 + (2E)-5-methylhexa-2,4-dienoyl-CoA <=> 5-methylhex-4-enoyl-CoA + FAD | intracellular | 1.3.99.- | bglu_1g25760 or bglu_1g25770 or bglu_1g30720 or bglu_1g31970 or bglu_2g06260 or bglu_2g16800 | -
3-hydroxy-5-methylhex-4-enoyl-CoA hydro-lyase | H2O + (2E)-5-methylhexa-2,4-dienoyl-CoA <=> 3-hydroxy-5-methylhex-4-enoyl-CoA | intracellular | 4.2.1.-, 4.2.1.17 | bglu_1g04500 or bglu_1g32230 | -
3-hydroxy-3-(4-methylpent-3-en-1-yl)glutaryl-CoA acetate-lyase (7-methyl-3-oxooct-6-enoyl-CoA-forming) | 4 H(+) + acetate + 7-methyl-3-oxooct-6-enoyl-CoA OK <=> 4 H(+) + 3-hydroxy-3-(4-methylpent-3-en-1-yl)glutaryl-CoA(5-) | intracellular | 4.1.3.26, 4.1.3.4 | bglu_1g32590 | -

Subsystem: Geraniol degradation